Gluconeogenesis in Arcicella rosea

Class: Carbohydrate biosynthesis. Proteins placed by automatic annotation (unreviewed entries).

Member: glucose-6-phosphate isomerase (EC 5.3.1.9). Genes: pgi (HNP25_001114, A0A841EGH7)
  alpha-D-glucose 6-phosphate = beta-D-fructose 6-phosphate [RHEA:11816]
Member: triose-phosphate isomerase (EC 5.3.1.1). Genes: tpiA (HNP25_004438, A0A841ETP5)
  D-glyceraldehyde 3-phosphate = dihydroxyacetone phosphate [RHEA:18585]
Member: phosphoenolpyruvate carboxykinase (ATP) (EC 4.1.1.49). Genes: pckA (HNP25_003920, A0A841EXA4)
  oxaloacetate + ATP = phosphoenolpyruvate + ADP + CO2 [RHEA:18617]
